Organism: Malacoplasma iowae DK-CPA. Proteins placed by automatic annotation (unreviewed entries).

Sub-pathway: 2-hydroxy-3-oxobutyl phosphate from D-ribulose 5-phosphate
Step 1 of 1: 3,4-dihydroxy-2-butanone-4-phosphate synthase (EC 4.1.99.12). Genes: ribB (P271_246, A0A084U377)
  D-ribulose 5-phosphate = (2S)-2-hydroxy-3-oxobutyl phosphate + formate + H(+) [RHEA:18457]

Sub-pathway: 5-amino-6-(D-ribitylamino)uracil from GTP
Step 1 of 4: GTP cyclohydrolase II (EC 3.5.4.25). Genes: ribA (P271_260, A0A084U391)
  GTP + 4 H2O = 2,5-diamino-6-hydroxy-4-(5-phosphoribosylamino)-pyrimidine + formate + 2 phosphate + 3 H(+) [RHEA:23704]
Step 2 of 4: diaminohydroxyphosphoribosylaminopyrimidine deaminase (EC 3.5.4.26); 5-amino-6-(5-phosphoribosylamino)uracil reductase (EC 1.1.1.193). Genes: ribD (P271_248, A0A084U379)
  2,5-diamino-6-hydroxy-4-(5-phosphoribosylamino)-pyrimidine + H2O + H(+) = 5-amino-6-(5-phospho-D-ribosylamino)uracil + NH4(+) [RHEA:21868]
  5-amino-6-(5-phospho-D-ribitylamino)uracil + NADP(+) = 5-amino-6-(5-phospho-D-ribosylamino)uracil + NADPH + H(+) [RHEA:17845]

Sub-pathway: riboflavin from 2-hydroxy-3-oxobutyl phosphate and 5-amino-6-(D-ribitylamino)uracil
Step 1 of 2: 6,7-dimethyl-8-ribityllumazine synthase (EC 2.5.1.78). Genes: ribH (P271_245, A0A084U376)
  (2S)-2-hydroxy-3-oxobutyl phosphate + 5-amino-6-(D-ribitylamino)uracil = 6,7-dimethyl-8-(1-D-ribityl)lumazine + phosphate + 2 H2O + H(+) [RHEA:26152]

Pathway: riboflavin biosynthesis (cofactor biosynthesis) in Malacoplasma iowae DK-CPA.
